Organism: Enterococcus hirae ATCC 9790. Proteins placed by automatic annotation (unreviewed entries).

Sub-pathway: D-glyceraldehyde 3-phosphate and glycerone phosphate from D-glucose
Step 2 of 4: glucose-6-phosphate isomerase (EC 5.3.1.9). Genes: pgi (EHR_09755, I6TBV5)
  alpha-D-glucose 6-phosphate = beta-D-fructose 6-phosphate [RHEA:11816]
Step 3 of 4: 6-phosphofructokinase (EC 2.7.1.11). Genes: pfkA (EHR_14015, I6T1F7)
  beta-D-fructose 6-phosphate + ATP = beta-D-fructose 1,6-bisphosphate + ADP + H(+) [RHEA:16109]

Sub-pathway: D-glyceraldehyde 3-phosphate from glycerone phosphate
Step 1 of 1: triose-phosphate isomerase (EC 5.3.1.1). Genes: tpiA (EHR_08400, I6SYS7)
  D-glyceraldehyde 3-phosphate = dihydroxyacetone phosphate [RHEA:18585]

Sub-pathway: pyruvate from D-glyceraldehyde 3-phosphate
Step 2 of 5: phosphoglycerate kinase (EC 2.7.2.3). Genes: pgk (EHR_08395, I6T769)
  (2R)-3-phosphoglycerate + ATP = (2R)-3-phospho-glyceroyl phosphate + ADP [RHEA:14801]
Step 3 of 5: phosphoglycerate mutase (2,3-diphosphoglycerate-dependent) (EC 5.4.2.11); phosphoglycerate mutase (2,3-diphosphoglycerate-independent) (EC 5.4.2.12). Genes: gpmA (EHR_04655, I6T9H9), gpmA (EHR_10995, I6TCF4)
  (2R)-2-phosphoglycerate = (2R)-3-phosphoglycerate [RHEA:15901]
Step 4 of 5: phosphopyruvate hydratase (EC 4.2.1.11). Genes: eno (EHR_08405, I6SD94)
  (2R)-2-phosphoglycerate = phosphoenolpyruvate + H2O [RHEA:10164]
Step 5 of 5: pyruvate kinase (EC 2.7.1.40). Genes: EHR_14010 (I6TA01)
  pyruvate + ATP = phosphoenolpyruvate + ADP + H(+) [RHEA:18157]

Pathway: glycolysis (carbohydrate degradation) in Enterococcus hirae ATCC 9790.
